Staphylococcus haemolyticus 12b
===============================

Carbohydrate-active enzymes of this genome, by CAZy family (locus or protein name [GenBank protein]).
Taxonomy ID: 1283
Lineage: cellular organisms; Bacteria; Bacillati; Bacillota; Bacilli; Caryophanales; Staphylococcaceae; Staphylococcus
Glycoside Hydrolases (GH) in 11 proteins; GlycosylTransferases (GT) in 14 proteins; Carbohydrate Esterases (CE) in 1 proteins; Carbohydrate-Binding Modules (CBM) in 4 proteins

GH1
  J2N82_03430 (LacG) [QTK09148.1]
GH13
  J2N82_11030 (TreC) [QTK08012.1]
  J2N82_06405 [QTK07162.1]
GH32
  J2N82_04160 [QTK08835.1]
GH73
  J2N82_08455 [QTK07556.1]
  J2N82_02890 [QTK08611.1]
  J2N82_05150 [QTK08984.1]
  J2N82_01190 [QTK08305.1]
GH170
  J2N82_02850 [QTK08605.1]
GHnc
  J2N82_03895 [QTK08791.1]
  J2N82_02340 [QTK08509.1]
GT2
  J2N82_09905 [QTK07830.1]
  J2N82_09930 [QTK07835.1]
  J2N82_09615 [QTK07772.1]
GT4
  J2N82_02610 [QTK08559.1]
  J2N82_06615 (BshA) [QTK07204.1]
  J2N82_09910 [QTK07831.1]
GT26
  J2N82_09950 [QTK07838.1]
GT28
  J2N82_06785 [QTK07237.1]
  J2N82_08600 [QTK07580.1]
GT51
  J2N82_06655 [QTK07212.1]
  J2N82_04645 (SgtB) [QTK08924.1]
  J2N82_05355 [QTK09022.1]
GT119
  J2N82_08145 [QTK07494.1]
  J2N82_03950 [QTK08801.1]
CE9
  J2N82_00890 (NagA) [QTK08251.1]
CBM50
  J2N82_09360 [QTK09171.1]
  J2N82_06515 [QTK07184.1]
CBM50+CBM50
  J2N82_09805 [QTK07810.1]
CBM50+CBM50+CBM50
  J2N82_11085 [QTK08021.1]